Amino sugar and nucleotide sugar metabolism - Weissella cibaria
KEGG pathway wcb00520
Organism: Weissella cibaria (Prokaryotes > Bacteria > Bacilli > Weissella)
The steps and any description are KEGG's general ones. This genome's genes are matched to them by orthology.
Class: Metabolism > Glycan biosynthesis and metabolism

UDP-MurNAc biosynthesis, Fru-6P => UDP-MurNAc (module M00995, complete in this genome)
1. D-Fructose 6-phosphate => D-Glucosamine 6-phosphate. L-Glutamine + D-Fructose 6-phosphate <=> L-Glutamate + D-Glucosamine 6-phosphate (R00768, EC 2.6.1.16). Catalysed by glutamine---fructose-6-phosphate transaminase (isomerizing): AO080_08840.
2. D-Glucosamine 6-phosphate <=> alpha-D-Glucosamine 1-phosphate. alpha-D-Glucosamine 1-phosphate <=> D-Glucosamine 6-phosphate (R02060, EC 5.4.2.10). Catalysed by phosphoglucosamine mutase: AO080_09230, AO080_10455.
3. alpha-D-Glucosamine 1-phosphate => N-Acetyl-alpha-D-glucosamine 1-phosphate. Acetyl-CoA + alpha-D-Glucosamine 1-phosphate <=> CoA + N-Acetyl-alpha-D-glucosamine 1-phosphate (R05332, EC 2.3.1.157). Catalysed by bifunctional UDP-N-acetylglucosamine pyrophosphorylase / glucosamine-1-phosphate N-acetyltransferase: glmU (AO080_00760).
4. N-Acetyl-alpha-D-glucosamine 1-phosphate => UDP-N-acetyl-alpha-D-glucosamine. UTP + N-Acetyl-alpha-D-glucosamine 1-phosphate <=> Diphosphate + UDP-N-acetyl-alpha-D-glucosamine (R00416, EC 2.7.7.23). Catalysed by bifunctional UDP-N-acetylglucosamine pyrophosphorylase / glucosamine-1-phosphate N-acetyltransferase: glmU.
5. UDP-N-acetyl-alpha-D-glucosamine => UDP-N-acetyl-3-(1-carboxyvinyl)-D-glucosamine. Phosphoenolpyruvate + UDP-N-acetyl-alpha-D-glucosamine <=> UDP-N-acetyl-3-(1-carboxyvinyl)-D-glucosamine + Orthophosphate (R00660, EC 2.5.1.7). Catalysed by UDP-N-acetylglucosamine 1-carboxyvinyltransferase: AO080_00640.
6. UDP-N-acetyl-3-(1-carboxyvinyl)-D-glucosamine => UDP-N-acetylmuramate. UDP-N-acetylmuramate + NAD+ <=> UDP-N-acetyl-3-(1-carboxyvinyl)-D-glucosamine + NADH + H+ (R03191, EC 1.3.1.98). Catalysed by UDP-N-acetylmuramate dehydrogenase: murB (AO080_10475). Alternatively: UDP-N-acetylmuramate + NADP+ <=> UDP-N-acetyl-3-(1-carboxyvinyl)-D-glucosamine + NADPH + H+ (R03192, EC 1.3.1.98). Catalysed by UDP-N-acetylmuramate dehydrogenase: murB.

UDP-Glc biosynthesis, Glc => UDP-Glc (module M00549, complete in this genome)
1. alpha-D-Glucose => alpha-D-Glucose 6-phosphate. ATP + alpha-D-Glucose <=> ADP + alpha-D-Glucose 6-phosphate (R01786, EC 2.7.1.2). Catalysed by glucokinase: AO080_04490.
2. alpha-D-Glucose 6-phosphate <=> D-Glucose 1-phosphate. D-Glucose 1-phosphate <=> alpha-D-Glucose 6-phosphate (R00959, EC 5.4.2.2). Catalysed by phosphoglucomutase: AO080_09980.
3. D-Glucose 1-phosphate <=> UDP-glucose. UTP + D-Glucose 1-phosphate <=> Diphosphate + UDP-glucose (R00289, EC 2.7.7.9). Catalysed by UTP--glucose-1-phosphate uridylyltransferase: AO080_10640.

UDP-Gal biosynthesis, Gal => UDP-Gal (module M00554, complete in this genome)
1. alpha-D-Galactose => alpha-D-Galactose 1-phosphate. ATP + alpha-D-Galactose <=> ADP + alpha-D-Galactose 1-phosphate (R01092, EC 2.7.1.6). Catalysed by galactokinase: AO080_01300.
2. alpha-D-Galactose 1-phosphate <=> UDP-alpha-D-galactose. UDP-glucose + alpha-D-Galactose 1-phosphate <=> D-Glucose 1-phosphate + UDP-alpha-D-galactose (R00955, EC 2.7.7.12). Catalysed by UDPglucose--hexose-1-phosphate uridylyltransferase: AO080_01295.

UDP-Galf biosynthesis, UDP-Glc => UDP-Galf (module M01004, complete in this genome)
1. UDP-glucose <=> UDP-alpha-D-galactose (R00291, EC 5.1.3.2). Catalysed by UDP-glucose 4-epimerase: AO080_03665, AO080_03110.
2. UDP-alpha-D-galactose <=> UDP-alpha-D-galactofuranose (R00505, EC 5.4.99.9). Catalysed by UDP-galactopyranose mutase: AO080_09095.

Further reactions
- D-Fructose 6-phosphate <=> D-Mannose 6-phosphate. D-Mannose 6-phosphate <=> D-Fructose 6-phosphate (R00772, EC 5.3.1.8). Catalysed by mannose-6-phosphate isomerase: AO080_03345.
- D-Glucosamine 6-phosphate => D-Fructose 6-phosphate. D-Glucosamine 6-phosphate + H2O <=> D-Fructose 6-phosphate + Ammonia (R00765, EC 3.5.99.6). Catalysed by glucosamine-6-phosphate deaminase: AO080_05135.
- UDP-N-acetyl-alpha-D-glucosamine <=> UDP-N-acetyl-D-mannosamine (R00420, EC 5.1.3.14). Catalysed by UDP-N-acetylglucosamine 2-epimerase (non-hydrolysing): AO080_03085.
- N-Acetyl-D-glucosamine 6-phosphate => D-Glucosamine 6-phosphate. N-Acetyl-D-glucosamine 6-phosphate + H2O <=> D-Glucosamine 6-phosphate + Acetate (R02059, EC 3.5.1.25). Catalysed by N-acetylglucosamine-6-phosphate deacetylase: AO080_00230.
- N-Acetyl-D-glucosamine => N-Acetyl-D-glucosamine 6-phosphate. Protein N(pi)-phospho-L-histidine + N-Acetyl-D-glucosamine <=> Protein histidine + N-Acetyl-D-glucosamine 6-phosphate (R05199, EC 2.7.1.193). Catalysed by N-acetylglucosamine PTS system EIICBA or EIICB component: AO080_05495.
- alpha-D-Glucose 6-phosphate <=> beta-D-Fructose 6-phosphate (R02740, EC 5.3.1.9). Catalysed by glucose-6-phosphate isomerase: pgi (AO080_10800).
- alpha-D-Glucose 6-phosphate <=> D-Fructose 6-phosphate (R13199, EC 5.3.1.9). Catalysed by glucose-6-phosphate isomerase: pgi.
- D-Glucose 1-phosphate <=> ADP-glucose. ATP + D-Glucose 1-phosphate <=> Diphosphate + ADP-glucose (R00948, EC 2.7.7.27). Catalysed by glucose-1-phosphate adenylyltransferase: AO080_01610, glgC (AO080_01615).
- 1,4-beta-D-Xylan => D-Xylose. D-Xylose + 1,4-beta-D-Xylan <=> 1,4-beta-D-Xylan + H2O (R01433, EC 3.2.1.37). Catalysed by xylan 1,4-beta-xylosidase: AO080_01685.
- UDP-L-arabinose <=> UDP-L-arabinofuranose (R09009, EC 5.4.99.9). Catalysed by UDP-galactopyranose mutase: AO080_09095.
- D-Mannose => D-Mannose 6-phosphate. Protein N(pi)-phospho-L-histidine + D-Mannose <=> Protein histidine + D-Mannose 6-phosphate (R02630, EC 2.7.1.191). Catalysed by mannose PTS system EIIAB component: AO080_10305; mannose PTS system EIIC component: AO080_10300; mannose PTS system EIID component: AO080_10295.
- D-Fructose => D-Fructose 6-phosphate. ATP + D-Fructose <=> ADP + D-Fructose 6-phosphate (R00760, EC 2.7.1.4). Catalysed by fructokinase: AO080_02895, AO080_07335.

Modules complete in this genome
- UDP-Glc biosynthesis, Glc => UDP-Glc (M00549)
- UDP-Gal biosynthesis, Gal => UDP-Gal (M00554)
- UDP-GlcNAc biosynthesis, prokaryotes, Fru-6P => UDP-GlcNAc (M00909)
- UDP-MurNAc biosynthesis, Fru-6P => UDP-MurNAc (M00995)
- UDP-Galf biosynthesis, UDP-Glc => UDP-Galf (M01004)
